Vesicle trafficking > post-Golgi trafficking > clathrin coated vesicle (CCV) machinery > AP-5 cargo adaptor complex > medium subunit mu (AP5M)
Cenchrus purpureus, MapMan bin assignment (PLAZA 5.0)

Identifier: 22.3.1.6.3
Parent bin: Vesicle trafficking > post-Golgi trafficking > clathrin coated vesicle (CCV) machinery > AP-5 cargo adaptor complex

Genes assigned to this bin (3):
- GWHGAORA013563
- GWHGAORA013997
- GWHGAORA035258
